# Chromatin organisation > post-translational histone modification > histone acetylation > NuA4 histone acetyltransferase complex

Organism: Punica granatum
Source: MapMan bin assignment (PLAZA 5.0)

Chromatin organisation > post-translational histone modification > histone acetylation > NuA4 histone acetyltransferase complex > Piccolo module (6):
PGR102G2920, PGR142G0008, PGR142G3648, PGR042G0488, PGR044G0499, PGR142G0027

Chromatin organisation > post-translational histone modification > histone acetylation > NuA4 histone acetyltransferase complex > assembly platform (2):
- PGR119G1290
- PGR083G0125

Chromatin organisation > post-translational histone modification > histone acetylation > NuA4 histone acetyltransferase complex > TINTIN module (3):
- PGR004G1569
- PGR083G2469
- PGR102G1832

Chromatin organisation > post-translational histone modification > histone acetylation > NuA4 histone acetyltransferase complex > helicase component RVB (3):
- PGR004G2469
- PGR119G1888
- PGR102G0473

Chromatin organisation > post-translational histone modification > histone acetylation > NuA4 histone acetyltransferase complex > module shared with NuA4/SWR1 complexes (4):
PGR042G0409, PGR083G0515, PGR083G2056, PGR119G1942

Identifier: 12.3.1.1
Parent bin: Chromatin organisation > post-translational histone modification > histone acetylation
Child terms with annotated genes: Chromatin organisation > post-translational histone modification > histone acetylation > NuA4 histone acetyltransferase complex > Piccolo module (6); Chromatin organisation > post-translational histone modification > histone acetylation > NuA4 histone acetyltransferase complex > assembly platform (2); Chromatin organisation > post-translational histone modification > histone acetylation > NuA4 histone acetyltransferase complex > TINTIN module (3); Chromatin organisation > post-translational histone modification > histone acetylation > NuA4 histone acetyltransferase complex > helicase component RVB (3); Chromatin organisation > post-translational histone modification > histone acetylation > NuA4 histone acetyltransferase complex > module shared with NuA4/SWR1 complexes (4)
